One subsystem of Dekkera_bruxellensis (Yeast-Species-GEMs, models), a genome-scale metabolic model of Brettanomyces bruxellensis: 33 reactions and 19 genes.

- acetaldehyde + H+ + NADH → ethanol + NAD in the mitochondrion. mitochondrial alcohol dehydrogenase (EC 1.1.1.1), encoded by A0A3F2XYU1_DEKBR or A0A3F2Y544_DEKBR or A0A3F2Y1W9_DEKBR. KEGG R00754; MetaNetX MNXR95725.
- 2-methylbutanal + H+ + NADH → 2-methylbutanol + NAD in the cytoplasm. aldehyde dehydrogenase (2-methylbutanol, NAD) (EC 1.1.1.-, 1.1.1.1, 1.1.1.284), encoded by A0A3F2XYU1_DEKBR or A0A3F2XYX7_DEKBR or A0A3F2Y544_DEKBR or A0A3F2Y1W9_DEKBR. MetaNetX MNXR95716.
- 2-methylbutanal + H+ + NADH → 2-methylbutanol + NAD in the mitochondrion. aldehyde dehydrogenase (2-methylbutanol, NAD) (EC 1.1.1.1), encoded by A0A3F2XYU1_DEKBR or A0A3F2Y544_DEKBR or A0A3F2Y1W9_DEKBR. MetaNetX MNXR95716.
- H+ + NADH + phenylacetaldehyde → 2-phenylethanol + NAD in the cytoplasm. aldehyde dehydrogenase (2-phenylethanol, NAD) (EC 1.1.1.-, 1.1.1.1, 1.1.1.284), encoded by A0A3F2XYU1_DEKBR or A0A3F2XYX7_DEKBR or A0A3F2Y544_DEKBR or A0A3F2Y1W9_DEKBR. KEGG R02611; MetaNetX MNXR95722.
- H+ + NADH + phenylacetaldehyde → 2-phenylethanol + NAD in the mitochondrion. aldehyde dehydrogenase (2-phenylethanol, NAD) (EC 1.1.1.1), encoded by A0A3F2XYU1_DEKBR or A0A3F2Y544_DEKBR or A0A3F2Y1W9_DEKBR. KEGG R02611; MetaNetX MNXR95722.
- 3-aminopropanal + H2O + NAD → beta-alanine + 2 H+ + NADH in the cytoplasm. aldehyde dehydrogenase (3-aminopropanal, NAD) (EC 1.2.1.3), encoded by A0A3F2Y8B2_DEKBR or Dekkera_bruxellensis@Seq_3524 or A0A3F2Y1N1_DEKBR or A0A3F2Y0B8_DEKBR. MetaNetX MNXR95748.
- 3-methylbutanal + H+ + NADH → isoamylol + NAD in the cytoplasm. aldehyde dehydrogenase (isoamyl alcohol, NAD) (EC 1.1.1.-, 1.1.1.1, 1.1.1.284), encoded by A0A3F2XYU1_DEKBR or A0A3F2XYX7_DEKBR or A0A3F2Y544_DEKBR or A0A3F2Y1W9_DEKBR. KEGG R05685; MetaNetX MNXR95720.
- 3-methylbutanal + H+ + NADH → isoamylol + NAD in the mitochondrion. aldehyde dehydrogenase (isoamyl alcohol, NAD) (EC 1.1.1.1), encoded by A0A3F2XYU1_DEKBR or A0A3F2Y544_DEKBR or A0A3F2Y1W9_DEKBR. KEGG R05685; MetaNetX MNXR95720.
- H+ + isobutyraldehyde + NADH → isobutanol + NAD in the cytoplasm. aldehyde dehydrogenase (isobutyl alcohol, NAD) (EC 1.1.1.-, 1.1.1.1, 1.1.1.284), encoded by A0A3F2XYU1_DEKBR or A0A3F2XYX7_DEKBR or A0A3F2Y544_DEKBR or A0A3F2Y1W9_DEKBR. MetaNetX MNXR95718.
- H+ + isobutyraldehyde + NADH → isobutanol + NAD in the mitochondrion. aldehyde dehydrogenase (isobutyl alcohol, NAD) (EC 1.1.1.1), encoded by A0A3F2XYU1_DEKBR or A0A3F2Y544_DEKBR or A0A3F2Y1W9_DEKBR. MetaNetX MNXR95718.
- H2O + NAD + phenylacetaldehyde → 2 H+ + NADH + phenylacetic acid in the cytoplasm. aldehyde dehydrogenase (phenylacetaldehyde, NAD) (EC 1.2.1.3), encoded by A0A3F2Y8B2_DEKBR or A0A3F2Y1N1_DEKBR or A0A3F2Y0B8_DEKBR. KEGG R02536; MetaNetX MNXR95743.
- H+ + indol-3-ylacetaldehyde + NADH → NAD + tryptophol in the cytoplasm. aldehyde dehydrogenase (tryptophol, NAD) (EC 1.1.1.-, 1.1.1.1, 1.1.1.284), encoded by A0A3F2XYU1_DEKBR or A0A3F2XYX7_DEKBR or A0A3F2Y544_DEKBR or A0A3F2Y1W9_DEKBR. KEGG R02679; MetaNetX MNXR95724.
- H+ + indol-3-ylacetaldehyde + NADH → NAD + tryptophol in the mitochondrion. aldehyde dehydrogenase (tryptophol, NAD) (EC 1.1.1.1), encoded by A0A3F2XYU1_DEKBR or A0A3F2Y544_DEKBR or A0A3F2Y1W9_DEKBR. KEGG R02679; MetaNetX MNXR95724.
- formaldehyde + glutathione + NAD → H+ + NADH + S-formylglutathione in the cytoplasm. formaldehyde dehydrogenase (EC 1.1.1.-, 1.1.1.1, 1.1.1.284), encoded by A0A3F2XYX7_DEKBR. MetaNetX MNXR99236.
- H2O + NADP(+) + succinic semialdehyde → 2 H+ + NADPH + succinate in the cytoplasm. succinate-semialdehyde dehydrogenase (NADP) (EC 1.2.1.16), encoded by A0A3F2Y924_DEKBR. KEGG R00714; MetaNetX MNXR104541.
- 2-oxoadipic acid + L-glutamate ⇌ 2-oxoglutarate + L-2-aminoadipate in the cytoplasm. 2-aminoadipate transaminase (EC 2.6.1.39, 2.6.1.57, 2.6.1.7), encoded by A0A3F2Y4N4_DEKBR or Dekkera_bruxellensis@Seq_4663 or A0A3F2YAC1_DEKBR. KEGG R01939; MetaNetX MNXR95160.
- 2-oxoglutarate + L-aspartate ⇌ L-glutamate + oxaloacetate in the cytoplasm. aspartate transaminase (EC 2.6.1.1), encoded by A0A3F2Y338_DEKBR or A0A3F2XY64_DEKBR. KEGG R00355; MetaNetX MNXR96079.
- 3-(imidazol-4-yl)-2-oxopropyl dihydrogen phosphate + L-glutamate → 2-oxoglutarate + L-histidinol phosphate in the cytoplasm. histidinol-phosphate transaminase (EC 2.6.1.9), encoded by A0A3F2Y658_DEKBR. KEGG R03243; MetaNetX MNXR95852.
- 2-oxoglutarate + erythro-4-hydroxy-L-glutamic acid → 4-hydroxy-2-oxoglutarate + L-glutamate in the cytoplasm. L-erythro-4-hydroxyglutamate:2-oxoglutarate aminotransferase (EC 2.6.1.1), encoded by A0A3F2Y338_DEKBR. MetaNetX MNXR97908.
- 2-oxoglutarate + L-phenylalanine ⇌ keto-phenylpyruvate + L-glutamate in the cytoplasm. phenylalanine transaminase (EC 2.6.1.39, 2.6.1.57), encoded by Dekkera_bruxellensis@Seq_4663. KEGG R00694; MetaNetX MNXR102631.
- L-phenylalanine + pyruvate ⇌ keto-phenylpyruvate + L-alanine in the cytoplasm. phenylalanine transaminase (EC 2.6.1.57, 2.6.1.7), encoded by A0A3F2YA20_DEKBR. KEGG R00694; MetaNetX MNXR102631.
- keto-phenylpyruvate + L-tryptophan → indole-3-pyruvate + L-phenylalanine in the cytoplasm. tryptophan transaminase (EC 2.6.1.57, 2.6.1.7), encoded by A0A3F2YA20_DEKBR. KEGG R00684; MetaNetX MNXR104947.
- 3-(4-hydroxyphenyl)pyruvate + L-alanine ⇌ L-tyrosine + pyruvate in the cytoplasm. tyrosine transaminase (EC 2.6.1.57, 2.6.1.7), encoded by A0A3F2YA20_DEKBR. KEGG R00734; MetaNetX MNXR105000.
- 3-(4-hydroxyphenyl)pyruvate + L-glutamate ⇌ 2-oxoglutarate + L-tyrosine in the cytoplasm. tyrosine transaminase (EC 2.6.1.39, 2.6.1.57), encoded by Dekkera_bruxellensis@Seq_4663. KEGG R00734; MetaNetX MNXR105000.
- 2-oxoglutarate + L-tryptophan → indole-3-pyruvate + L-glutamate in the cytoplasm. tryptophan transaminase (EC 2.6.1.39, 2.6.1.57), encoded by Dekkera_bruxellensis@Seq_4663. KEGG R00684; MetaNetX MNXR104947.
- ethanol + NAD → acetaldehyde + H+ + NADH in the cytoplasm. alcohol dehydrogenase (ethanol to acetaldehyde) (EC 1.1.1.1), encoded by A0A3F2XYU1_DEKBR or A0A3F2Y544_DEKBR or A0A3F2Y1W9_DEKBR. KEGG R00754; MetaNetX MNXR95725.
- acetaldehyde + H+ + NADH → ethanol + NAD in the cytoplasm. alcohol dehydrogenase, (acetaldehyde to ethanol) (EC 1.1.1.1), encoded by A0A3F2XYU1_DEKBR or A0A3F2Y544_DEKBR or A0A3F2Y1W9_DEKBR. KEGG R00754; MetaNetX MNXR95725.
- acetaldehyde + H2O + NAD → acetate + H+ + NADH in the cytoplasm. acetaldehyde dehydrogenase (EC 1.2.1.3), encoded by A0A3F2Y8B2_DEKBR or Dekkera_bruxellensis@Seq_1901 or A0A3F2Y088_DEKBR or Dekkera_bruxellensis@Seq_3524 or A0A3F2Y1N1_DEKBR or Dekkera_bruxellensis@Seq_5334 or A0A3F2Y0B8_DEKBR. KEGG R00711; MetaNetX MNXR95750.
- L-glutamate + oxaloacetate → 2-oxoglutarate + L-aspartate in the mitochondrion. aspartate transaminase (EC 2.6.1.1), encoded by A0A3F2XY64_DEKBR. KEGG R00355; MetaNetX MNXR96079.
- 2-oxoglutarate + erythro-4-hydroxy-L-glutamic acid → 4-hydroxy-2-oxoglutarate + L-glutamate in the mitochondrion. L-erythro-4-hydroxyglutamate:2-oxoglutarate aminotransferase (EC 2.6.1.1), encoded by A0A3F2XY64_DEKBR. MetaNetX MNXR97908.
- 2-oxoglutarate + L-aspartate ⇌ L-glutamate + oxaloacetate in the peroxisome. aspartate transaminase (EC 2.6.1.1), encoded by A0A3F2Y338_DEKBR. KEGG R00355; MetaNetX MNXR96079.
- 3-(4-hydroxyphenyl)pyruvate + L-glutamate → 2-oxoglutarate + L-tyrosine in the peroxisome. tyrosine transaminase (EC 2.6.1.1), encoded by A0A3F2Y338_DEKBR. KEGG R00734; MetaNetX MNXR105000.
- 2-oxoglutarate + erythro-4-hydroxy-L-glutamic acid → 4-hydroxy-2-oxoglutarate + L-glutamate in the peroxisome. L-erythro-4-hydroxyglutamate:2-oxoglutarate aminotransferase (EC 2.6.1.1), encoded by A0A3F2Y338_DEKBR. MetaNetX MNXR97908.

Subsystem: Tyrosine metabolism